Glyoxylate and dicarboxylate metabolism in Lentilactobacillus parakefiri
Subsystem of Lactobacillus parakefiri strain KR (Tjmoutinho/Lactobacillus), a genome-scale metabolic model of Lentilactobacillus parakefiri. It holds 7 reactions and 6 genes.
The model file names no subsystems; reactions are grouped by the subsystem or pathway that their identifiers have in BiGG, VMH, KEGG or MetaCyc, so a group may be only a fragment of its pathway.

reaction | equation | compartment | EC | gene rule | PMID
rxn01280_c: (R)-Glycerate:NAD+ oxidoreductase | NAD + Glycerate <-> NADH + H+ + Tartronate semialdehyde | cytosol | 1.1.1.60 | 152332_._5_._peg_._2490 or 152332_._5_._peg_._2490 | -
rxn01281_c: (R)-Glycerate:NADP+ oxidoreductase | NADP + Glycerate <-> NADPH + H+ + Tartronate semialdehyde | cytosol | 1.1.1.60 | 152332_._5_._peg_._2490 or 152332_._5_._peg_._2490 | -
rxn00908_c: glycine synthase | NAD + Glycine + Tetrahydrofolate <-> NADH + CO2 + NH3 + 5-10-Methylenetetrahydrofolate | cytosol | 1.4.4.2, 1.8.1.4, 2.1.2.10 | 152332_._5_._peg_._1621 | -
rxn00328_c: 4-hydroxy-2-oxoglutarate glyoxylate-lyase (pyruvate-forming) | 4-Hydroxy-2-oxoglutarate <-> Pyruvate + Glyoxalate | cytosol | 4.1.3.16, 4.1.3.42 | (152332_._5_._peg_._2527 and 152332_._5_._peg_._2527) or 152332_._5_._peg_._2527 | -
rxn00371_c: Formate:NAD+ oxidoreductase | NAD + Formate -> NADH + CO2 | cytosol | 1.17.1.9, 1.2.1.2 | 152332_._5_._peg_._2603 | -
rxn01014_c: hydroxypyruvate carboxy-lyase (glycolaldehyde-forming) | H+ + Hydroxypyruvate <-> CO2 + Glycolaldehyde | cytosol | 4.1.1.40 | 152332_._5_._peg_._1106 | -
rxn00979_c: glycolaldehyde:NAD+ oxidoreductase | H2O + NAD + Glycolaldehyde -> NADH + 2 H+ + Glycolate | cytosol | 1.2.1.21 | 152332_._5_._peg_._1496 | -

Genes: 152332_._5_._peg_._2490, 152332_._5_._peg_._1496, 152332_._5_._peg_._1621, 152332_._5_._peg_._2527, 152332_._5_._peg_._2603, 152332_._5_._peg_._1106